Organism: Paludisphaera borealis. Proteins placed by automatic annotation (unreviewed entries).

Member: acyl phosphate:glycerol-3-phosphate acyltransferase (EC 2.3.1.275). Genes: plsY (BSF38_04705, A0A1U7CW23)
  an acyl phosphate + sn-glycerol 3-phosphate = a 1-acyl-sn-glycero-3-phosphate + phosphate [RHEA:34075]
Member: phosphate acyltransferase (EC 2.3.1.274). Genes: plsX (BSF38_02686, A0A1U7CQH2)
  a fatty acyl-[ACP] + phosphate = an acyl phosphate + holo-[ACP] [RHEA:42292]

Pathway: phospholipid metabolism (lipid metabolism) in Paludisphaera borealis.
